Organism: Brassica napus
Source: MapMan bin assignment (PLAZA 5.0)

Genes assigned to this bin (6):
A01p01360, A03p65430, A08p22710, C01p01520, C03p79240, C07p62530

MapMan bin: External stimuli response > gravity > sensing and signalling > transcription factor (SHR)
Identifier: 26.3.1.4
Parent bin: External stimuli response > gravity > sensing and signalling
